Pathway: Starch and sucrose metabolism - Marinomonas posidonica
KEGG pathway mpc00500
Organism: Marinomonas posidonica (Prokaryotes > Bacteria > other Gammaproteobacteria > Marinomonas)
Projected from a reference pathway through KEGG orthologs, so not all of it need apply to this organism.
Only part of this genome's gene assignments is listed here.
Class: Metabolism > Carbohydrate metabolism

Reactions
- ADP-glucose => Amylose. ADP-glucose + Amylose <=> ADP + Amylose (R02421, EC 2.4.1.21). Catalysed by starch synthase: Mar181_2663.
- Amylose <=> Starch (R02110, EC 2.4.1.18). Catalysed by 1,4-alpha-glucan branching enzyme: Mar181_2331.
- D-Glucose => D-Glucose 6-phosphate. ATP + D-Glucose <=> ADP + D-Glucose 6-phosphate (R00299, EC 2.7.1.2). Catalysed by glucokinase: Mar181_2834.
- Cellobiose => D-Glucose. Cellobiose + H2O <=> 2 D-Glucose (R00306, EC 3.2.1.21). Catalysed by beta-glucosidase: Mar181_3387.
- Cellodextrin => Cellobiose + D-Glucose. Cellodextrin + (n-2) H2O <=> (n-2) D-Glucose + Cellobiose (R02887, EC 3.2.1.21). Catalysed by beta-glucosidase: Mar181_3387.
- Sucrose <=> D-Fructose + D-Glucose 1-phosphate. Sucrose + Orthophosphate <=> D-Fructose + D-Glucose 1-phosphate (R00803, EC 2.4.1.7). Catalysed by sucrose phosphorylase: Mar181_2055.
- beta-D-Glucoside => D-Glucose. beta-D-Glucoside + H2O <=> D-Glucose + ROH (R03527, EC 3.2.1.21). Catalysed by beta-glucosidase: Mar181_3387.

Modules complete in this genome
- Glycogen biosynthesis, glucose-1P => glycogen/starch (M00854)
